Organism: Vanessa tameamea. Proteins placed by automatic annotation (unreviewed entries).

Sub-pathway: S-adenosyl-L-methionine from L-methionine
Step 1 of 1: methionine adenosyltransferase (EC 2.5.1.6). Genes: LOC113401283 (A0A8B8III3)
  L-methionine + ATP + H2O = S-adenosyl-L-methionine + phosphate + diphosphate [RHEA:21080]

Pathway: S-adenosyl-L-methionine biosynthesis (amino-acid biosynthesis) in Vanessa tameamea.
